Akkermansia muciniphila Akk1610

Carbohydrate-active enzymes of this genome, by CAZy family (locus or protein name [GenBank protein]).
Taxonomy ID: 239935
Lineage: cellular organisms; Bacteria; Pseudomonadati; PVC group; Verrucomicrobiota; Verrucomicrobiia; Verrucomicrobiales; Akkermansiaceae; Akkermansia
Glycoside Hydrolases (GH) in 58 proteins; GlycosylTransferases (GT) in 55 proteins; Polysaccharide Lyases (PL) in 1 proteins; Carbohydrate Esterases (CE) in 4 proteins; Carbohydrate-Binding Modules (CBM) in 8 proteins

GH2 (6): J5W60_01855 [QWP32067.1]; J5W60_09350 [QWP31104.1]; J5W60_04895 [QWP32641.1]; J5W60_08570 [QWP30957.1]; J5W60_03100 [QWP32309.1]; J5W60_09345 [QWP31103.1]
GH2+CBM32 (1): J5W60_09355 [QWP31105.1]
GH3 (1): J5W60_12285 (NagZ) [QWP31660.1]
GH13 (3): J5W60_09845 [QWP31195.1]; J5W60_09210 (fragment) [QWP31079.1]; J5W60_10165 [QWP32989.1]
GH16 (3): J5W60_12255 [QWP31655.1]; J5W60_04340 (fragment) [QWP32538.1]; J5W60_05230 [QWP32698.1]
GH20 (11): J5W60_12460 [QWP31694.1]; J5W60_11180 [QWP31446.1]; J5W60_09365 [QWP31107.1]; J5W60_11185 [QWP31447.1]; J5W60_05195 [QWP32691.1]; J5W60_02250 [QWP32145.1]; J5W60_12540 [QWP31708.1]; J5W60_10180 [QWP31257.1]; J5W60_10725 [QWP31361.1]; J5W60_05775 [QWP32797.1]; J5W60_02385 [QWP32172.1]
GH27 (1): J5W60_06925 [QWP30661.1]
GH29 (1): J5W60_00045 [QWP31749.1]
GH29+CBM32 (1): J5W60_02365 [QWP32168.1]
GH31 (1): J5W60_10470 [QWP31313.1]
GH31+CBM32 (1): J5W60_05660 [QWP32776.1]
GH33 (2): J5W60_10305 [QWP31282.1]; J5W60_04090 [QWP32492.1]
GH35 (1): J5W60_04615 [QWP32590.1]
GH35+CBM32 (1): J5W60_09470 [QWP31127.1]
GH36 (3): J5W60_02985 [QWP32286.1]; J5W60_01445 [QWP31999.1]; J5W60_05100 [QWP32672.1]
GH43 (1): J5W60_04210 [QWP32514.1]
GH57 (1): J5W60_10460 [QWP31311.1]
GH63 (1): J5W60_07335 [QWP30731.1]
GH73 (1): J5W60_10085 [QWP31241.1]
GH77 (1): J5W60_09125 [QWP31062.1]
GH84 (2): J5W60_00365 [QWP31802.1]; J5W60_02450 [QWP32185.1]
GH89 (2): J5W60_00410 [QWP31810.1]; J5W60_07120 [QWP30693.1]
GH95 (2): J5W60_06315 [QWP32901.1]; J5W60_01310 [QWP31974.1]
GH97 (1): J5W60_07920 (fragment) [QWP30840.1]
GH105 (1): J5W60_05170 [QWP32686.1]
GH109 (2): J5W60_00090 [QWP31758.1]; J5W60_05470 [QWP32740.1]
GH110 (1): J5W60_08180 [QWP30882.1]
GH177 (1): J5W60_07075 [QWP30689.1]
GH181 (1): J5W60_08580 (fragment) [QWP30959.1]
GHnc (1): J5W60_00955 [QWP32915.1]
GT2 (17): J5W60_08925 [QWP31023.1]; J5W60_04160 [QWP32504.1]; J5W60_03730 [QWP32423.1]; J5W60_12165 [QWP31637.1]; J5W60_09925 [QWP31211.1]; J5W60_08930 [QWP31024.1]; J5W60_12175 [QWP31639.1]; J5W60_04545 [QWP32577.1]; J5W60_02895 [QWP32270.1]; J5W60_12105 [QWP31625.1]; J5W60_03725 [QWP32422.1]; J5W60_05975 [QWP32835.1]; J5W60_03485 (fragment) [QWP32379.1]; J5W60_04530 [QWP32574.1]; J5W60_03740 [QWP32425.1]; J5W60_12170 [QWP31638.1]; J5W60_03735 [QWP32424.1]
GT4 (11): J5W60_12150 [QWP31634.1]; J5W60_12145 [QWP31633.1]; J5W60_04560 [QWP32580.1]; J5W60_12140 [QWP31632.1]; J5W60_02600 [QWP32213.1]; J5W60_12110 [QWP31626.1]; J5W60_06010 [QWP32842.1]; J5W60_10465 [QWP31312.1]; J5W60_12115 [QWP31627.1]; J5W60_12120 [QWP31628.1]; J5W60_07835 [QWP30825.1]
GT8 (5): J5W60_04525 [QWP32573.1]; J5W60_03475 (fragment) [QWP32377.1]; J5W60_05575 [QWP32761.1]; J5W60_03470 (fragment) [QWP32376.1]; J5W60_05570 [QWP32760.1]
GT9 (1): J5W60_04535 [QWP32575.1]
GT10 (1): J5W60_04565 [QWP32581.1]
GT11 (1): J5W60_06585 [QWP30596.1]
GT19 (1): J5W60_11375 (LpxB) [QWP31482.1]
GT26 (1): J5W60_05250 [QWP32702.1]
GT28 (2): J5W60_03820 (MurG) [QWP32440.1]; J5W60_03580 [QWP32394.1]
GT30 (1): J5W60_02770 [QWP32247.1]
GT32 (2): J5W60_06590 [QWP30597.1]; J5W60_09805 [QWP31188.1]
GT35 (1): J5W60_01550 (GlgP) [QWP32015.1]
GT51 (3): J5W60_12380 [QWP31679.1]; J5W60_07230 [QWP30712.1]; J5W60_01210 [QWP31955.1]
GT119 (1): J5W60_03815 [QWP32439.1]
GTnc (7): J5W60_03455 [QWP32373.1]; J5W60_06580 [QWP30595.1]; J5W60_04575 [QWP32583.1]; J5W60_06005 [QWP32841.1]; J5W60_04375 [QWP32545.1]; J5W60_12135 [QWP31631.1]; J5W60_03450 [QWP32372.1]
PL38 (1): J5W60_04655 [QWP32597.1]
CE4 (1): J5W60_08365 [QWP30919.1]
CE9 (1): J5W60_03710 (NagA) [QWP32419.1]
CE11 (1): J5W60_10695 [QWP31355.1]
CE20 (1): J5W60_02660 [QWP32225.1]
CBM32+GH123 (1): J5W60_04775 [QWP32619.1]
CBM50 (1): J5W60_04880 [QWP32638.1]
CBM51+GH110 (1): J5W60_02800 [QWP32253.1]
CBMnc (1): J5W60_08045 [QWP30860.1]